One subsystem of Gut microbiome atlas model msp_0572, a genome-scale metabolic model of Lachnospira sp. 2789STDY5834967 / Clostridiales bacterium KLE1615 & 41 12 two minus (metagenomic species pangenome msp_0572): 18 reactions.
The model file names no subsystems; reactions are grouped by the subsystem or pathway that their identifiers have in BiGG, VMH, KEGG or MetaCyc, so a group may be only a fragment of its pathway.

1. L-Tyrosine:tRNA(Tyr) ligase (AMP-forming), EC 6.1.1.1
   ATP + H+ + L-Tyrosine + tRNA(Tyr) => PPi + AMP + L-Tyrosyl-tRNA(Tyr)  (cytosol)

2. L-Alanine:tRNA(Ala) ligase (AMP-forming), EC 6.1.1.7
   ATP + L-Alanine + H+ + tRNA(Ala) => PPi + AMP + L-Alanyl-tRNA  (cytosol)

3. L-Arginine:tRNA(Arg) ligase (AMP-forming), EC 6.1.1.19
   ATP + L-Arginine + H+ + tRNA(Arg) => PPi + AMP + L-Arginyl-tRNA  (cytosol)

4. L-Asparagine:tRNA(Asn) ligase (AMP-forming), EC 6.1.1.22
   ATP + H+ + L-Asparagine + tRNA(Asn) => PPi + AMP + Asn-tRNA(Asn)  (cytosol)

5. L-Cysteine:tRNA(Cys) ligase (AMP-forming), EC 6.1.1.16
   ATP + H+ + L-Cysteine + tRNA(Cys) => PPi + AMP + L-Cysteinyl-tRNA(Cys)  (cytosol)

6. L-Glutamine:tRNA(Gln) ligase (AMP-forming), EC 6.1.1.18
   ATP + L-Glutamine + H+ + tRNA(Gln) => PPi + AMP + Gln-tRNA(Gln)  (cytosol)

7. Glycine:tRNA(Gly) ligase (AMP-forming), EC 6.1.1.14
   ATP + Glycine + H+ + tRNA(Gly) => PPi + AMP + Glycyl-tRNA(Gly)  (cytosol)

8. L-Histidine:tRNA(His) ligase (AMP-forming), EC 6.1.1.21
   ATP + H+ + L-Histidine + tRNA(His) => PPi + AMP + L-Histidyl-tRNA(His)  (cytosol)

9. L-Isoleucine:tRNA(Ile) ligase (AMP-forming), EC 6.1.1.5
   ATP + H+ + L-Isoleucine + tRNA(Ile) => PPi + AMP + L-Isoleucyl-tRNA(Ile)  (cytosol)

10. L-Leucine:tRNA(Leu) ligase (AMP-forming), EC 6.1.1.4
   ATP + H+ + L-Leucine + tRNA(Leu) => PPi + AMP + L-Leucyl-tRNA  (cytosol)

11. L-Methionine:tRNAMet ligase (AMP-forming), EC 6.1.1.10
   ATP + L-Methionine + H+ + tRNA(Met) => PPi + AMP + L-Methionyl-tRNA  (cytosol)

12. L-Phenylalanine:tRNA(Ala) ligase (AMP-forming), EC 6.1.1.20
   ATP + L-Phenylalanine + H+ + tRNA(Phe) => PPi + AMP + L-Phenylalanyl-tRNA(Phe)  (cytosol)

13. L-Proline:tRNA(Pro) ligase (AMP-forming), EC 6.1.1.15
   ATP + H+ + L-Proline + tRNA(Pro) => PPi + AMP + L-Prolyl-tRNA(Pro)  (cytosol)

14. L-Serine:tRNA(Ser) ligase (AMP-forming), EC 6.1.1.11
   ATP + L-Serine + tRNA(Ser) => PPi + AMP + L-Seryl-tRNA(Ser)  (cytosol)

15. L-Threonine:tRNA(Thr) ligase (AMP-forming), EC 6.1.1.3
   ATP + L-Threonine + tRNA(Thr) => PPi + AMP + L-Threonyl-tRNA(Thr)  (cytosol)

16. L-Tryptophan -tRNA(Trp) ligase (AMP-forming), EC 6.1.1.2
   ATP + L-Tryptophan + H+ + tRNA(Trp) => PPi + AMP + L-Tryptophanyl-tRNA(Trp)  (cytosol)

17. L-Valine:tRNAVal ligase (AMP-forming), EC 6.1.1.9
   ATP + H+ + L-Valine + tRNA(Val) => PPi + AMP + L-Valyl-tRNA(Val)  (cytosol)

18. L-Aspartate:tRNA(Asp) ligase (AMP-forming), EC 6.1.1.12, 6.1.1.23
   ATP + L-Aspartate + H+ + tRNA(Asp) => PPi + AMP + L-Aspartyl-tRNA(Asp)  (cytosol)

Subsystem: Aminoacyl-tRNA biosynthesis